Organism: Labilibaculum filiforme. Proteins placed by automatic annotation (unreviewed entries).

Sub-pathway: L-glutamate from L-proline
Step 1 of 2: proline dehydrogenase (EC 1.5.5.2). Genes: BZG02_01035 (A0A2N3I5N4)
  L-proline + a quinone = (S)-1-pyrroline-5-carboxylate + a quinol + H(+) [RHEA:23784]
Step 2 of 2: L-glutamate gamma-semialdehyde dehydrogenase (EC 1.2.1.88). Genes: BZG02_01015 (A0A2N3I5P3)
  L-glutamate 5-semialdehyde + NAD(+) + H2O = L-glutamate + NADH + 2 H(+) [RHEA:30235]

Pathway: L-proline degradation into L-glutamate (amino-acid degradation) in Labilibaculum filiforme.
